Pathway: Valine, leucine and isoleucine biosynthesis - Aquabacterium olei
KEGG pathway aon00290
Organism: Aquabacterium olei (Prokaryotes > Bacteria > Betaproteobacteria > Aquabacterium)
Derived from the reference map by orthology, which does not show that the pathway is active here.
Class: Metabolism > Amino acid metabolism

Valine/isoleucine biosynthesis, pyruvate => valine / 2-oxobutanoate => isoleucine (module M00019, complete in this genome)
1) Pyruvate => (S)-2-Acetolactate. (S)-2-Acetolactate + CO2 <=> 2 Pyruvate (R00226, EC 2.2.1.6). Catalysed by acetolactate synthase I/II/III large subunit: DEH84_11470; acetolactate synthase I/III small subunit: DEH84_11465.
2) (S)-2-Acetolactate <=> 3-Hydroxy-3-methyl-2-oxobutanoic acid (R05071, EC 1.1.1.86). Catalysed by ketol-acid reductoisomerase: DEH84_11460.
3) 3-Hydroxy-3-methyl-2-oxobutanoic acid <=> (R)-2,3-Dihydroxy-3-methylbutanoate. (R)-2,3-Dihydroxy-3-methylbutanoate + NADP+ <=> 3-Hydroxy-3-methyl-2-oxobutanoic acid + NADPH + H+ (R04440, EC 1.1.1.86). Catalysed by ketol-acid reductoisomerase: DEH84_11460.
  Alternative to steps 2-3: (S)-2-Acetolactate => (R)-2,3-Dihydroxy-3-methylbutanoate. (R)-2,3-Dihydroxy-3-methylbutanoate + NADP+ <=> (S)-2-Acetolactate + NADPH + H+ (R04439, EC 1.1.1.86). Catalysed by ketol-acid reductoisomerase: DEH84_11460.
4) (R)-2,3-Dihydroxy-3-methylbutanoate => 3-Methyl-2-oxobutanoic acid. (R)-2,3-Dihydroxy-3-methylbutanoate <=> 3-Methyl-2-oxobutanoic acid + H2O (R04441, EC 4.2.1.9). Catalysed by dihydroxy-acid dehydratase: DEH84_11310.
5) 3-Methyl-2-oxobutanoic acid => L-Valine. L-Valine + 2-Oxoglutarate <=> 3-Methyl-2-oxobutanoic acid + L-Glutamate (R01214, EC 2.6.1.42). Catalysed by branched-chain amino acid aminotransferase: DEH84_15025.
6) New starting compound: 2-Oxobutanoate => (S)-2-Aceto-2-hydroxybutanoate. Pyruvate + 2-Oxobutanoate <=> (S)-2-Aceto-2-hydroxybutanoate + CO2 (R08648, EC 2.2.1.6). Catalysed by acetolactate synthase I/II/III large subunit: DEH84_11470; acetolactate synthase I/III small subunit: DEH84_11465.
7) (S)-2-Aceto-2-hydroxybutanoate <=> (R)-3-Hydroxy-3-methyl-2-oxopentanoate (R05069, EC 1.1.1.86). Catalysed by ketol-acid reductoisomerase: DEH84_11460.
8) (R)-3-Hydroxy-3-methyl-2-oxopentanoate <=> (R)-2,3-Dihydroxy-3-methylpentanoate. (R)-2,3-Dihydroxy-3-methylpentanoate + NADP+ <=> (R)-3-Hydroxy-3-methyl-2-oxopentanoate + NADPH + H+ (R05068, EC 1.1.1.86). Catalysed by ketol-acid reductoisomerase: DEH84_11460.
9) (R)-2,3-Dihydroxy-3-methylpentanoate => (S)-3-Methyl-2-oxopentanoic acid. (R)-2,3-Dihydroxy-3-methylpentanoate <=> (S)-3-Methyl-2-oxopentanoic acid + H2O (R05070, EC 4.2.1.9). Catalysed by dihydroxy-acid dehydratase: DEH84_11310.
10) (S)-3-Methyl-2-oxopentanoic acid => L-Isoleucine. L-Isoleucine + 2-Oxoglutarate <=> (S)-3-Methyl-2-oxopentanoic acid + L-Glutamate (R02199, EC 2.6.1.42). Catalysed by branched-chain amino acid aminotransferase: DEH84_15025.

Leucine biosynthesis, 2-oxoisovalerate => 2-oxoisocaproate (module M00432, complete in this genome)
1) 3-Methyl-2-oxobutanoic acid + Acetyl-CoA => alpha-Isopropylmalate. alpha-Isopropylmalate + CoA <=> Acetyl-CoA + 3-Methyl-2-oxobutanoic acid + H2O (R01213, EC 2.3.3.13). Catalysed by 2-isopropylmalate synthase: leuA (DEH84_00100), DEH84_10235.
2) alpha-Isopropylmalate <=> (2R,3S)-3-Isopropylmalate. alpha-Isopropylmalate <=> 2-Isopropylmaleate + H2O (R03968, EC 4.2.1.33). Catalysed by 3-isopropylmalate/(R)-2-methylmalate dehydratase large subunit: leuC (DEH84_12240); 3-isopropylmalate/(R)-2-methylmalate dehydratase small subunit: leuD (DEH84_12230). Then: (2R,3S)-3-Isopropylmalate <=> 2-Isopropylmaleate + H2O (R04001, EC 4.2.1.33). Catalysed by 3-isopropylmalate/(R)-2-methylmalate dehydratase large subunit: leuC; 3-isopropylmalate/(R)-2-methylmalate dehydratase small subunit: leuD.
3) (2R,3S)-3-Isopropylmalate => 4-Methyl-2-oxopentanoate. (2R,3S)-3-Isopropylmalate + NAD+ <=> (2S)-2-Isopropyl-3-oxosuccinate + NADH + H+ (R04426, EC 1.1.1.85). Catalysed by 3-isopropylmalate dehydrogenase: leuB (DEH84_12225). Then: 4-Methyl-2-oxopentanoate + CO2 <=> (2S)-2-Isopropyl-3-oxosuccinate (R01652). Non-enzymatic.

Isoleucine biosynthesis, pyruvate => 2-oxobutanoate (module M00535, partly present)
1) Pyruvate => (R)-2-Methylmalate. Reaction R07399. No gene is listed for this step.
2) (R)-2-Methylmalate => 2-Methylmaleate. (R)-2-Methylmalate <=> 2-Methylmaleate + H2O (R03896, EC 4.2.1.35). Catalysed by 3-isopropylmalate/(R)-2-methylmalate dehydratase large subunit: leuC; 3-isopropylmalate/(R)-2-methylmalate dehydratase small subunit: leuD.
3) 2-Methylmaleate => D-erythro-3-Methylmalate. 2-Methylmaleate + H2O <=> D-erythro-3-Methylmalate (R03898, EC 4.2.1.35). Catalysed by 3-isopropylmalate/(R)-2-methylmalate dehydratase large subunit: leuC; 3-isopropylmalate/(R)-2-methylmalate dehydratase small subunit: leuD.
4) D-erythro-3-Methylmalate => 2-Oxobutanoate. 2-Oxobutanoate + CO2 + NADH + H+ <=> D-erythro-3-Methylmalate + NAD+ (R00994, EC 1.1.1.85). Catalysed by 3-isopropylmalate dehydrogenase: leuB.

Further reactions
  L-Threonine => 2-Oxobutanoate. L-Threonine <=> 2-Oxobutanoate + Ammonia (R00996, EC 4.3.1.19). Catalysed by threonine dehydratase: ilvA (DEH84_15910).
  3-Methyl-2-oxobutanoic acid <=> L-Valine. L-Valine + Pyruvate <=> 3-Methyl-2-oxobutanoic acid + L-Alanine (R01215, EC 2.6.1.66). Catalysed by alanine-synthesizing transaminase: DEH84_11400.
  L-Leucine <=> 4-Methyl-2-oxopentanoate. L-Leucine + 2-Oxoglutarate <=> 4-Methyl-2-oxopentanoate + L-Glutamate (R01090, EC 2.6.1.42). Catalysed by branched-chain amino acid aminotransferase: DEH84_15025.

Modules complete in this genome
  Valine/isoleucine biosynthesis, pyruvate => valine / 2-oxobutanoate => isoleucine (M00019)
  Isoleucine biosynthesis, threonine => 2-oxobutanoate => isoleucine (M00570)
  Leucine biosynthesis, 2-oxoisovalerate => 2-oxoisocaproate (M00432)
